AGORA2 Clostridium viride DSM 6836: Butanoate metabolism
Organism: Clostridium viride DSM 6836
6 reactions and 14 genes.

1. acetyl-CoA: 4-hydroxybutanoate CoA transferase (ACCOAT), EC 2.8.3.-
   4-Hydroxybutanoate + Acetyl-CoA ⇌ 4-Hydroxybutyryl-CoA + Acetate  (cytosol)
   Genes: g.240353.CDS.995 or g.240353.CDS.716

2. 3-hydroxybutyryl-CoA dehydratase (3HBCD), EC 4.2.1.55
   4-Hydroxybutyryl-CoA ⇌ 3-Butenoyl-CoA + Water  (cytosol)
   Genes: g.240353.CDS.948 or g.240353.CDS.855 or g.240353.CDS.560 or g.240353.CDS.1319

3. Vinylacetyl-CoA delta3-delta2-isomerase (3BTCOAI), EC 5.3.3.3
   3-Butenoyl-CoA ⇌ crotonoyl-CoA(4-)  (cytosol)
   Genes: g.240353.CDS.560 or g.240353.CDS.1319 or g.240353.CDS.855 or g.240353.CDS.948

4. acyl-CoA dehydrogenase (butanoyl-CoA) (ACOAD1), EC 1.3.8.1
   crotonoyl-CoA(4-) + proton + Nicotinamide adenine dinucleotide - reduced ⇌ Butanoyl-CoA + Nicotinamide adenine dinucleotide  (cytosol)
   Genes: g.240353.CDS.1316 or g.240353.CDS.332 or g.240353.CDS.589 or g.240353.CDS.1635

5. butyrate---acetoacetate CoA-transferase (BCOAACT), EC 2.8.3.9
   Acetoacetate + Butanoyl-CoA ⇌ Acetoacetyl-CoA + Butyrate  (cytosol)
   Genes: g.240353.CDS.315 or g.240353.CDS.403

6. acetoacetyl-CoA reductase reversible (PHPB2i)
   Acetoacetyl-CoA + proton + Nicotinamide adenine dinucleotide phosphate - reduced → (S)-3-hydroxybutanoyl-CoA(4-) + Nicotinamide adenine dinucleotide phosphate  (cytosol)
   Genes: (g.240353.CDS.504 or g.240353.CDS.1701) or (g.240353.CDS.1701 or g.240353.CDS.504)

Genes: g.240353.CDS.560, g.240353.CDS.1319, g.240353.CDS.855, g.240353.CDS.948, g.240353.CDS.995, g.240353.CDS.716, g.240353.CDS.1316, g.240353.CDS.332, g.240353.CDS.589, g.240353.CDS.1635, g.240353.CDS.315, g.240353.CDS.403, g.240353.CDS.504, g.240353.CDS.1701